Organism: Petunia axillaris
Source: MapMan bin assignment (PLAZA 5.0)

Genes assigned to this bin (2):
- Peaxi162Scf00015g02219
- Peaxi162Scf00305g00128

MapMan bin: Redox homeostasis > ascorbate-based redox regulation > dehydroascorbate reductase (DHAR)
Identifier: 10.5.3
Parent bin: Redox homeostasis > ascorbate-based redox regulation
